Acetyl-CoA biosynthesis in Actinocatenispora rupis

Class: Metabolic intermediate biosynthesis. Proteins placed by automatic annotation (unreviewed entries).

Sub-pathway: acetyl-CoA from acetate
Step 1 of 2: acetate kinase (EC 2.7.2.1). Genes: ackA_1 (Aru02nite_14450, A0A8J3IV80), ackA_2 (Aru02nite_63950, A0A8J3J484)
  acetate + ATP = acetyl phosphate + ADP [RHEA:11352]
Step 2 of 2: phosphate acetyltransferase (EC 2.3.1.8). Genes: pta (Aru02nite_14330, A0A8J3NCK5)
  acetyl-CoA + phosphate = acetyl phosphate + CoA [RHEA:19521]
